# Histidine metabolism - Corynebacterium felinum
KEGG pathway cfeu00340
Organism: Corynebacterium felinum (Prokaryotes > Bacteria > Actinomycetota > Corynebacterium)
Derived from the reference map by orthology, which does not show that the pathway is active here.
Class: Metabolism > Amino acid metabolism

## Histidine biosynthesis, PRPP => histidine (module M00026, complete in this genome)
1) 5-Phospho-alpha-D-ribose 1-diphosphate <=> 1-(5-Phospho-D-ribosyl)-ATP. 1-(5-Phospho-D-ribosyl)-ATP + Diphosphate <=> ATP + 5-Phospho-alpha-D-ribose 1-diphosphate (R01071, EC 2.4.2.17). Catalysed by ATP phosphoribosyltransferase: hisG (CFELI_07000).
2) 1-(5-Phospho-D-ribosyl)-ATP => Phosphoribosyl-AMP. 1-(5-Phospho-D-ribosyl)-ATP + H2O <=> Phosphoribosyl-AMP + Diphosphate (R04035, EC 3.6.1.31). Catalysed by phosphoribosyl-ATP pyrophosphohydrolase: hisE (CFELI_07005).
3) Phosphoribosyl-AMP => 5-(5-Phospho-D-ribosylaminoformimino)-1-(5-phosphoribosyl)-imidazole-4-carboxamide. Phosphoribosyl-AMP + H2O <=> 5-(5-Phospho-D-ribosylaminoformimino)-1-(5-phosphoribosyl)-imidazole-4-carboxamide (R04037, EC 3.5.4.19). Catalysed by phosphoribosyl-AMP cyclohydrolase: CFELI_09035.
4) 5-(5-Phospho-D-ribosylaminoformimino)-1-(5-phosphoribosyl)-imidazole-4-carboxamide <=> N-(5'-Phospho-D-1'-ribulosylformimino)-5-amino-1-(5''-phospho-D-ribosyl)-4-imidazolecarboxamide (R04640, EC 5.3.1.16). Catalysed by phosphoribosyl isomerase A: hisA (CFELI_09050).
5) N-(5'-Phospho-D-1'-ribulosylformimino)-5-amino-1-(5''-phospho-D-ribosyl)-4-imidazolecarboxamide => D-erythro-1-(Imidazol-4-yl)glycerol 3-phosphate. N-(5'-Phospho-D-1'-ribulosylformimino)-5-amino-1-(5''-phospho-D-ribosyl)-4-imidazolecarboxamide + L-Glutamine <=> D-erythro-1-(Imidazol-4-yl)glycerol 3-phosphate + 1-(5'-Phosphoribosyl)-5-amino-4-imidazolecarboxamide + L-Glutamate (R04558, EC 4.3.2.10). Catalysed by imidazole glycerol-phosphate synthase subunit HisF: hisF (CFELI_09040); imidazole glycerol-phosphate synthase subunit HisH: hisH (CFELI_09055).
6) D-erythro-1-(Imidazol-4-yl)glycerol 3-phosphate => 3-(Imidazol-4-yl)-2-oxopropyl phosphate. D-erythro-1-(Imidazol-4-yl)glycerol 3-phosphate <=> 3-(Imidazol-4-yl)-2-oxopropyl phosphate + H2O (R03457, EC 4.2.1.19). Catalysed by imidazoleglycerol-phosphate dehydratase: hisB (CFELI_09075).
7) 3-(Imidazol-4-yl)-2-oxopropyl phosphate <=> L-Histidinol phosphate. L-Histidinol phosphate + 2-Oxoglutarate <=> 3-(Imidazol-4-yl)-2-oxopropyl phosphate + L-Glutamate (R03243, EC 2.6.1.9). Catalysed by histidinol-phosphate aminotransferase: pat (CFELI_00765), hisC (CFELI_09080), cobD (CFELI_10040).
8) L-Histidinol phosphate => L-Histidinol. L-Histidinol phosphate + H2O <=> L-Histidinol + Orthophosphate (R03013, EC 3.1.3.15). Catalysed by histidinol-phosphatase: hisN (CFELI_03450).
9) L-Histidinol => L-Histidinal. L-Histidinol + NAD+ <=> L-Histidinal + NADH + H+ (R03012, EC 1.1.1.23). Catalysed by histidinol dehydrogenase: hisD (CFELI_09085).
10) L-Histidinal => L-Histidine. L-Histidinal + H2O + NAD+ <=> L-Histidine + NADH + H+ (R01163, EC 1.1.1.23). Catalysed by histidinol dehydrogenase: hisD.

## Histidine degradation, histidine => N-formiminoglutamate => glutamate (module M00045, complete in this genome)
1) L-Histidine => Urocanate. L-Histidine <=> Urocanate + Ammonia (R01168, EC 4.3.1.3). Catalysed by histidine ammonia-lyase: hutH (CFELI_08075).
2) Urocanate => 4-Imidazolone-5-propanoate. 4-Imidazolone-5-propanoate <=> Urocanate + H2O (R02914, EC 4.2.1.49). Catalysed by urocanate hydratase: hutU (CFELI_08070).
3) 4-Imidazolone-5-propanoate => N-Formimino-L-glutamate. 4-Imidazolone-5-propanoate + H2O <=> N-Formimino-L-glutamate (R02288, EC 3.5.2.7). Catalysed by imidazolonepropionase: hutI (CFELI_08065).
4) N-Formimino-L-glutamate => N-Formyl-L-glutamate. Reaction R02286. No gene is listed for this step.
5) N-Formyl-L-glutamate => L-Glutamate. Reaction R00525. No gene is listed for this step.
- Alternative to steps 4-5: N-Formimino-L-glutamate => L-Glutamate. N-Formimino-L-glutamate + H2O <=> L-Glutamate + Formamide (R02285, EC 3.5.3.8). Catalysed by formiminoglutamase: hutG (CFELI_08090).

## Modules complete in this genome
- Histidine biosynthesis, PRPP => histidine (M00026)
- Histidine degradation, histidine => N-formiminoglutamate => glutamate (M00045)
